# Protein translocation > nucleus > nucleocytoplasmic transport > nuclear pore complex (NPC) > inner ring > scaffold nucleoporin (CPR5)

Organism: Medicago truncatula
Source: MapMan bin assignment (PLAZA 5.0)

Genes assigned to this bin (2):
- Medtr3g094760
- Medtr7g109250

Identifier: 23.5.1.1.2.4
Parent bin: Protein translocation > nucleus > nucleocytoplasmic transport > nuclear pore complex (NPC) > inner ring
